EMBL GEMs Gilvimarinus agarilyticus JEA5: Lysine metabolism
Organism: Gilvimarinus agarilyticus JEA5
16 reactions and 7 genes.
The model file names no subsystems; reactions are grouped by the subsystem or pathway that their identifiers have in BiGG, VMH, KEGG or MetaCyc, so a group may be only a fragment of its pathway.

1. Lysine oxygenase, EC 1.13.12.2
   L-Lysine + O2 → CO2 + H+ + H2O + 5-Aminopentanamide  (cytosol)

2. APENTAMAH, EC 3.5.1.30
   H2O + 5-Aminopentanamide → 5-Aminopentanoate + Ammonia  (cytosol)
   Genes: WP_041523507.1

3. 5-aminopentanoate:2-oxoglutarate aminotransferase, EC 2.6.1.48
   2-Oxoglutarate + 5-Aminopentanoate ⇌ L-Glutamate + 5-Oxopentanoate  (cytosol)

4. 2 aminoadipate transaminase, EC 2.6.1.39
   L-Glutamate + 2 Oxoadipate ⇌ 2-Oxoglutarate + L 2 Aminoadipate  (cytosol)

5. Glutarate-semialdehyde:NAD+ oxidoreductase, EC 1.2.1.20
   H2O + NAD+ + 5-Oxopentanoate → 2 H+ + NADH + Glutarate  (cytosol)
   Genes: WP_041521789.1 or WP_041524237.1 or WP_052481052.1

6. Glutaryl-CoA synthetase, EC 6.2.1.6
   ATP + CoA + Glutarate → ADP + Phosphate + Glutaryl-CoA  (cytosol)
   Genes: WP_041523056.1

7. Glutaryl-CoA dehydrogenase (citosol), EC 1.3.99.7
   FAD + H+ + Glutaryl-CoA → Crotonoyl-CoA + CO2 + FADH2  (cytosol)

8. Lysine racemase, EC 5.1.1.9
   L-Lysine ⇌ D-Lysine  (cytosol)

9. D Lysinepyruvate aminotransferase
   Pyruvate + D-Lysine ⇌ D-Alanine + 6-Amino-2-oxohexanoate  (cytosol)

10. PPD2CSPp spontaneous cyclization reaction
   6-Amino-2-oxohexanoate ⇌ H2O + Delta1-Piperideine-2-carboxylate  (cytosol)

11. L PipecolateNADP 2 oxidoreductase, EC 1.5.1.21
   H+ + NADPH + Delta1-Piperideine-2-carboxylate → NADP+ + L-Pipecolate  (cytosol)

12. L Pipecolateoxygen 1 6 oxidoreductase, EC 1.5.3.7
   O2 + L-Pipecolate → H+ + Hydrogen peroxide + 2,3,4,5-Tetrahydropyridine-2-carboxylate  (cytosol)

13. AAPSAS, EC 1.2.1.31, 1.4.1.18
   H+ + H2O + 2,3,4,5-Tetrahydropyridine-2-carboxylate ⇌ L 2 Aminoadipate 6 semialdehyde  (cytosol)

14. L-aminoadipate-semialdehyde dehydrogenase (NADH), EC 1.2.1.31
   H2O + NAD+ + L 2 Aminoadipate 6 semialdehyde → 2 H+ + NADH + L 2 Aminoadipate  (cytosol)

15. 2 Oxoadipatelipoamde 2 oxidoreductase decarboxylating and acceptor succinylating, EC 1.2.4.2
   H+ + 2 Oxoadipate + Lipoamide → CO2 + S-Glutaryldihydrolipoamide  (cytosol)
   Genes: WP_041523053.1

16. Glutaryl CoAdihydrolipoamide S succinyltransferase, EC 2.3.1.61
   CoA + S-Glutaryldihydrolipoamide → Dihydrolipoamide + Glutaryl-CoA  (cytosol)
   Genes: WP_041523052.1